Organism: Vitis vinifera
Source: GrapeCyc enzyme list, placed on PMN pathways by enzyme name (computationally predicted pathway/genome database)

Reaction steps:
1. S-adenosyl-L-methionine + chloride => S-adenosyl-L-homocysteine + methyl chloride (EC 2.1.1.165)
   no enzyme is linked to this step in the database
2. S-adenosyl-L-methionine + iodide => S-adenosyl-L-homocysteine + methyl iodide (EC 2.1.1.165)
   enzyme: halide ion methyltransferase, encoded by Vitvi05g02272, Vitvi05g02273
3. S-adenosyl-L-methionine + bromide => S-adenosyl-L-homocysteine + methyl bromide (EC 2.1.1.165)
   no enzyme is linked to this step in the database
   follows step 1

Genes (2): Vitvi05g02272, Vitvi05g02273

The pathway described above is: methylhalides biosynthesis (plants)

Identifier: PWY-6730
Synonyms: biogenesis of methylhalides (plants)
Pathway class: Other Biosynthesis
Evidence in the reference record: computational

Summary (from the reference record of this pathway):
In recent years the destruction of the ozone layer due to the action of halogen radicals and its negative effects on earth has occupied scientific and popular imagination. Methyl halides from biogenic emissions are the main transporters of halogen radicals from the atmosphere to stratosphere. Of the halides, methyl chloride is the most abundant and is released from specific fungi and plants and by the burning of biomass. methyl bromide, which was extensively used as a soil fumigant and is known to strongly deplete stratospheric ozone, has been prohibited in recent times, but is produced by some marine organisms. methyl iodide has lesser half life that methyl chloride and methyl bromide but is known to affect the formation of marine aerosol formation and cloud condensation nuclei [PMID 10508052]. The anthropogenic, marine and terrestrial biogenic sources of halides are known [PMID 11791711, 10508052], but the mechanisms of biosynthesis are poorly understood. The enzymes involved are halide ion methyltransferase (HMT) and halide/thiol methyltransferase (HTMT). Several flowering plant families are involved in the formation of methyl halides [PMID 2371563, 7721844].
